One subsystem of EMBL GEMs Streptococcus marmotae HTS5, a genome-scale metabolic model of Streptococcus marmotae HTS5: 3 reactions and 2 genes.
The model file names no subsystems; reactions are grouped by the subsystem or pathway that their identifiers have in BiGG, VMH, KEGG or MetaCyc, so a group may be only a fragment of its pathway.

1. 2 Methylprop 2 enoyl CoA  2 Methylbut 2 enoyl CoA, EC 4.2.1.17
   H2O + Trans-2-Methylbut-2-enoyl-CoA <=> (S)-3-Hydroxy-2-methylbutyryl-CoA  (cytosol)
   Genes: WP_067090111.1

2. 3 hydroxyacyl CoA dehydrogenase  2 Methylacetoacetyl CoA, EC 1.1.1.35
   Nicotinamide adenine dinucleotide + (S)-3-Hydroxy-2-methylbutyryl-CoA <=> H+ + Nicotinamide adenine dinucleotide - reduced + 2-Methyl-3-acetoacetyl-CoA  (cytosol)

3. 2-Methylacetyl-CoA thiolase, EC 2.3.1.9
   Coenzyme A + 2-Methyl-3-acetoacetyl-CoA => Acetyl-CoA + Propanoyl-CoA  (cytosol)
   Genes: WP_067090088.1

Subsystem: Valine, leucine and isoleucine degradation